UMP biosynthesis via salvage pathway in Lodderomyces parapsilosis CDC317

Class: Pyrimidine metabolism. Proteins placed by automatic annotation (unreviewed entries).

Sub-pathway: UMP from uridine
Step 1 of 1: uridine/cytidine kinase (EC 2.7.1.48). Genes: CPAR2_404130 (G8BIZ5)
  cytidine + ATP = CMP + ADP + H(+) [RHEA:24674]
  uridine + ATP = UMP + ADP + H(+) [RHEA:16825]
